Glycolysis in Brevibacterium mcbrellneri ATCC 49030

Class: Carbohydrate degradation. Proteins placed by automatic annotation (unreviewed entries).

Sub-pathway: D-glyceraldehyde 3-phosphate and glycerone phosphate from D-glucose
Step 2 of 4: glucose-6-phosphate isomerase (EC 5.3.1.9). Genes: pgi (HMPREF0183_1001, D4YM41)
  alpha-D-glucose 6-phosphate = beta-D-fructose 6-phosphate [RHEA:11816]
Step 3 of 4: 6-phosphofructokinase (EC 2.7.1.11). Genes: pfkA (HMPREF0183_0079, D4YJG9)
  beta-D-fructose 6-phosphate + ATP = beta-D-fructose 1,6-bisphosphate + ADP + H(+) [RHEA:16109]
Step 4 of 4: fructose-bisphosphate aldolase (EC 4.1.2.13). Genes: fbaA (HMPREF0183_1399, D4YN89)
  beta-D-fructose 1,6-bisphosphate = D-glyceraldehyde 3-phosphate + dihydroxyacetone phosphate [RHEA:14729]

Sub-pathway: D-glyceraldehyde 3-phosphate from glycerone phosphate
Step 1 of 1: triose-phosphate isomerase (EC 5.3.1.1). Genes: tpiA (HMPREF0183_1003, D4YM43)
  D-glyceraldehyde 3-phosphate = dihydroxyacetone phosphate [RHEA:18585]

Sub-pathway: pyruvate from D-glyceraldehyde 3-phosphate
Step 2 of 5: phosphoglycerate kinase (EC 2.7.2.3). Genes: pgk (HMPREF0183_1004, D4YM44)
  (2R)-3-phosphoglycerate + ATP = (2R)-3-phospho-glyceroyl phosphate + ADP [RHEA:14801]
Step 3 of 5: phosphoglycerate mutase (2,3-diphosphoglycerate-dependent) (EC 5.4.2.11); phosphoglycerate mutase (2,3-diphosphoglycerate-independent) (EC 5.4.2.12). Genes: gpm (HMPREF0183_0184, D4YJS4)
  (2R)-2-phosphoglycerate = (2R)-3-phosphoglycerate [RHEA:15901]
Step 4 of 5: phosphopyruvate hydratase (EC 4.2.1.11). Genes: eno (HMPREF0183_2331, D4YQX1)
  (2R)-2-phosphoglycerate = phosphoenolpyruvate + H2O [RHEA:10164]
Step 5 of 5: pyruvate kinase (EC 2.7.1.40). Genes: pyk (HMPREF0183_2165, D4YQF5)
  pyruvate + ATP = phosphoenolpyruvate + ADP + H(+) [RHEA:18157]
